Pantothenate and CoA biosynthesis - Sphingosinicella wutangchuni LY54
KEGG pathway swu00770
Organism: Sphingosinicella wutangchuni LY54 (Prokaryotes > Bacteria > Alphaproteobacteria > Sphingomonas)
Projected from a reference pathway through KEGG orthologs, so not all of it need apply to this organism.
Only part of this genome's gene assignments is listed here.
Class: Metabolism > Metabolism of cofactors and vitamins

Reactions
  Pantetheine 4'-phosphate <=> Dephospho-CoA. Dephospho-CoA + H2O <=> Pantetheine 4'-phosphate + AMP (R03036, EC 3.6.1.9). Catalysed by nucleoside triphosphate diphosphatase: mazG (SH591_01320).
